UMP biosynthesis via de novo pathway in Desulfobotulus mexicanus

Class: Pyrimidine metabolism. Proteins placed by automatic annotation (unreviewed entries).

Sub-pathway: (S)-dihydroorotate from bicarbonate
Step 1 of 3: carbamoyl-phosphate synthase (glutamine-hydrolyzing) (EC 6.3.5.5); glutaminase (EC 3.5.1.2). Genes: carA (FIM25_05870, A0A5Q4VG36)
  hydrogencarbonate + L-glutamine + 2 ATP + H2O = carbamoyl phosphate + L-glutamate + 2 ADP + phosphate + 2 H(+) [RHEA:18633]
  L-glutamine + H2O = L-glutamate + NH4(+) [RHEA:15889]
Step 1 of 3: carbamoyl-phosphate synthase (glutamine-hydrolyzing) (EC 6.3.5.5); carbamoyl-phosphate synthase (ammonia) (EC 6.3.4.16). Genes: carB (FIM25_05950, A0A5Q4VE84), carB (FIM25_05865, A0A5Q4VGX6)
  hydrogencarbonate + L-glutamine + 2 ATP + H2O = carbamoyl phosphate + L-glutamate + 2 ADP + phosphate + 2 H(+) [RHEA:18633]
  hydrogencarbonate + NH4(+) + 2 ATP = carbamoyl phosphate + 2 ADP + phosphate + 2 H(+) [RHEA:18029]
Step 2 of 3: aspartate carbamoyltransferase (EC 2.1.3.2). Genes: pyrB (FIM25_03055, A0A5Q4VI89)
  carbamoyl phosphate + L-aspartate = N-carbamoyl-L-aspartate + phosphate + H(+) [RHEA:20013]
Step 3 of 3: dihydroorotase (EC 3.5.2.3). Genes: pyrC (FIM25_03060, A0A5Q4VIT6)
  (S)-dihydroorotate + H2O = N-carbamoyl-L-aspartate + H(+) [RHEA:24296]

Sub-pathway: UMP from orotate
Step 1 of 2: orotate phosphoribosyltransferase (EC 2.4.2.10). Genes: pyrE (FIM25_11245, A0A5S5MET7)
  orotidine 5'-phosphate + diphosphate = orotate + 5-phospho-alpha-D-ribose 1-diphosphate [RHEA:10380]
Step 2 of 2: orotidine-5'-phosphate decarboxylase (EC 4.1.1.23). Genes: pyrF (FIM25_01080, A0A5Q4VIZ3)
  orotidine 5'-phosphate + H(+) = UMP + CO2 [RHEA:11596]

Not placed at a step:
Member. Genes: pyrD (FIM25_02880, A0A5Q4VFX3)
  (S)-dihydroorotate + A = orotate + AH2 [RHEA:18073]
